Protein biosynthesis > ribosome biogenesis > large ribosomal subunit (LSU) > LSU proteome > component RPL30
Helianthus annuus, MapMan bin assignment (PLAZA 5.0)

Identifier: 17.1.2.1.31
Parent bin: Protein biosynthesis > ribosome biogenesis > large ribosomal subunit (LSU) > LSU proteome

Genes assigned to this bin (4):
- HanXRQChr03g0089331
- HanXRQChr13g0419951
- HanXRQChr15g0497041
- HanXRQChr16g0499761
